1-deoxy-D-xylulose 5-phosphate biosynthesis in Lacicoccus alkaliphilus DSM 16010

Class: Metabolic intermediate biosynthesis. Proteins placed by automatic annotation (unreviewed entries).

Sub-pathway: 1-deoxy-D-xylulose 5-phosphate from D-glyceraldehyde 3-phosphate and pyruvate
Step 1 of 1: 1-deoxy-D-xylulose-5-phosphate synthase (EC 2.2.1.7). Genes: dxs (SAMN02745189_00437, A0A1M7BGS7)
  D-glyceraldehyde 3-phosphate + pyruvate + H(+) = 1-deoxy-D-xylulose 5-phosphate + CO2 [RHEA:12605]
